Cell Envelope Biosynthesis in Segniliparus rugosus ATCC BAA 974
Subsystem of EMBL GEMs Segniliparus rugosus ATCC BAA 974, a genome-scale metabolic model of Segniliparus rugosus ATCC BAA 974. It holds 108 reactions and 37 genes.
The model file names no subsystems; reactions are grouped by the subsystem or pathway that their identifiers have in BiGG, VMH, KEGG or MetaCyc, so a group may be only a fragment of its pathway.

1. 3-oxoacyl-[acyl-carrier-protein] reductase (n-C4:0), EC 1.1.1.100
   Acetoacetyl-ACP + H+ + NADPH <=> (3R)-3-Hydroxyacyl-[acyl-carrier protein] + NADP+  (cytosol)
   Genes: WP_007470258.1 or WP_007471661.1 or WP_040584872.1 or WP_040586147.1

2. 3-hydroxyacyl-[acyl-carrier-protein] dehydratase (n-C4:0), EC 4.2.1.58
   (3R)-3-Hydroxyacyl-[acyl-carrier protein] => But-2-enoyl-[acyl-carrier protein] + H2O  (cytosol)

3. Enoyl-[acyl-carrier-protein] reductase (NADH) (n-C4:0), EC 2.3.1.-
   But-2-enoyl-[acyl-carrier protein] + H+ + NADH => Butyryl-ACP (n-C4:0ACP) + NAD+  (cytosol)
   Genes: WP_007469098.1

4. 3-oxoacyl-[acyl-carrier-protein] synthase (n-C6:0), EC 2.3.1.86
   Butyryl-ACP (n-C4:0ACP) + H+ + Malonyl-[acyl-carrier protein] => 3-Oxohexanoyl-[acyl-carrier protein] + Acyl carrier protein + CO2  (cytosol)
   Genes: WP_007466787.1 or WP_007469575.1

5. 3-oxoacyl-[acyl-carrier-protein] reductase (n-C6:0), EC 2.3.1.86
   3-Oxohexanoyl-[acyl-carrier protein] + H+ + NADPH <=> (R)-3-Hydroxyhexanoyl-[acyl-carrier protein] + NADP+  (cytosol)
   Genes: WP_007470258.1 or WP_007471661.1 or WP_040584872.1 or WP_040586147.1

6. 3-hydroxyacyl-[acyl-carrier-protein] dehydratase (n-C6:0), EC 4.2.1.59
   (R)-3-Hydroxyhexanoyl-[acyl-carrier protein] => H2O + Trans-Hex-2-enoyl-[acyl-carrier protein]  (cytosol)

7. Enoyl-[acyl-carrier-protein] reductase (NADH) (n-C6:0), EC 2.3.1.-
   H+ + NADH + Trans-Hex-2-enoyl-[acyl-carrier protein] => Hexanoyl-ACP (n-C6:0ACP) + NAD+  (cytosol)
   Genes: WP_007469098.1

8. 3-oxoacyl-[acyl-carrier-protein] synthase (n-C8:0), EC 2.3.1.86
   H+ + Hexanoyl-ACP (n-C6:0ACP) + Malonyl-[acyl-carrier protein] => 3-Oxooctanoyl-[acyl-carrier protein] + Acyl carrier protein + CO2  (cytosol)
   Genes: WP_007466787.1 or WP_007469575.1

9. 3-oxoacyl-[acyl-carrier-protein] reductase (n-C8:0), EC 2.3.1.86
   3-Oxooctanoyl-[acyl-carrier protein] + H+ + NADPH <=> (R)-3-Hydroxyoctanoyl-[acyl-carrier protein] + NADP+  (cytosol)
   Genes: WP_007470258.1 or WP_007471661.1 or WP_040584872.1 or WP_040586147.1

10. 3-hydroxyacyl-[acyl-carrier-protein] dehydratase (n-C8:0), EC 4.2.1.59
   (R)-3-Hydroxyoctanoyl-[acyl-carrier protein] => H2O + Trans-Oct-2-enoyl-[acyl-carrier protein]  (cytosol)

11. Enoyl-[acyl-carrier-protein] reductase (NADH) (n-C8:0), EC 2.3.1.-
   H+ + NADH + Trans-Oct-2-enoyl-[acyl-carrier protein] => NAD+ + Octanoyl-ACP (n-C8:0ACP)  (cytosol)
   Genes: WP_007469098.1

12. 3-oxoacyl-[acyl-carrier-protein] synthase (n-C10:0), EC 2.3.1.86
   H+ + Malonyl-[acyl-carrier protein] + Octanoyl-ACP (n-C8:0ACP) => 3-Oxodecanoyl-[acyl-carrier protein] + Acyl carrier protein + CO2  (cytosol)
   Genes: WP_007466787.1 or WP_007469575.1

13. 3-oxoacyl-[acyl-carrier-protein] reductase (n-C10:0), EC 2.3.1.86
   3-Oxodecanoyl-[acyl-carrier protein] + H+ + NADPH <=> (R)-3-Hydroxydecanoyl-[acyl-carrier protein] + NADP+  (cytosol)
   Genes: WP_007470258.1 or WP_007471661.1 or WP_040584872.1 or WP_040586147.1

14. 3-hydroxyacyl-[acyl-carrier-protein] dehydratase (n-C10:0), EC 4.2.1.59
   (R)-3-Hydroxydecanoyl-[acyl-carrier protein] => H2O + Trans-Dec-2-enoyl-[acyl-carrier protein]  (cytosol)

15. Enoyl-[acyl-carrier-protein] reductase (NADH) (n-C10:0), EC 2.3.1.-
   H+ + NADH + Trans-Dec-2-enoyl-[acyl-carrier protein] => Decanoyl-ACP (n-C10:0ACP) + NAD+  (cytosol)
   Genes: WP_007469098.1

16. 3-oxoacyl-[acyl-carrier-protein] synthase (n-C12:0), EC 2.3.1.86
   Decanoyl-ACP (n-C10:0ACP) + H+ + Malonyl-[acyl-carrier protein] => 3-Oxododecanoyl-[acyl-carrier protein] + Acyl carrier protein + CO2  (cytosol)
   Genes: WP_007466787.1 or WP_007469575.1

17. 3-oxoacyl-[acyl-carrier-protein] reductase (n-C12:0), EC 2.3.1.86
   3-Oxododecanoyl-[acyl-carrier protein] + H+ + NADPH <=> (R)-3-Hydroxydodecanoyl-[acyl-carrier protein] + NADP+  (cytosol)
   Genes: WP_007470258.1 or WP_007471661.1 or WP_040584872.1 or WP_040586147.1

18. 3-hydroxyacyl-[acyl-carrier-protein] dehydratase (n-C12:0), EC 4.2.1.59
   (R)-3-Hydroxydodecanoyl-[acyl-carrier protein] => H2O + Trans-Dodec-2-enoyl-[acyl-carrier protein]  (cytosol)

19. Enoyl-[acyl-carrier-protein] reductase (NADH) (n-C12:0), EC 2.3.1.-
   H+ + NADH + Trans-Dodec-2-enoyl-[acyl-carrier protein] => Dodecanoyl-ACP (n-C12:0ACP) + NAD+  (cytosol)
   Genes: WP_007469098.1

20. 3-oxoacyl-[acyl-carrier-protein] synthase (n-C14:0), EC 2.3.1.86
   Dodecanoyl-ACP (n-C12:0ACP) + H+ + Malonyl-[acyl-carrier protein] => 3-Oxotetradecanoyl-[acyl-carrier protein] + Acyl carrier protein + CO2  (cytosol)
   Genes: WP_007466787.1 or WP_007469575.1

21. 3-oxoacyl-[acyl-carrier-protein] reductase (n-C14:0), EC 2.3.1.86
   3-Oxotetradecanoyl-[acyl-carrier protein] + H+ + NADPH <=> (R)-3-Hydroxytetradecanoyl-[acyl-carrier protein] + NADP+  (cytosol)
   Genes: WP_007470258.1 or WP_007471661.1 or WP_040584872.1 or WP_040586147.1

22. 3-hydroxyacyl-[acyl-carrier-protein] dehydratase (n-C14:0), EC 4.2.1.59
   (R)-3-Hydroxytetradecanoyl-[acyl-carrier protein] => H2O + Trans-Tetradec-2-enoyl-[acyl-carrier protein]  (cytosol)

23. Enoyl-[acyl-carrier-protein] reductase (NADH) (n-C14:0), EC 2.3.1.-
   H+ + NADH + Trans-Tetradec-2-enoyl-[acyl-carrier protein] => Myristoyl-ACP (n-C14:0ACP) + NAD+  (cytosol)
   Genes: WP_007469098.1

24. 3-oxoacyl-[acyl-carrier-protein] synthase (n-C16:0), EC 2.3.1.86
   H+ + Malonyl-[acyl-carrier protein] + Myristoyl-ACP (n-C14:0ACP) => 3-Oxohexadecanoyl-[acyl-carrier protein] + Acyl carrier protein + CO2  (cytosol)
   Genes: WP_007466787.1 or WP_007469575.1

25. 3-oxoacyl-[acyl-carrier-protein] reductase (n-C16:0), EC 2.3.1.86
   3-Oxohexadecanoyl-[acyl-carrier protein] + H+ + NADPH <=> R-3-hydroxypalmitoyl-[acyl-carrier protein] + NADP+  (cytosol)
   Genes: WP_007470258.1 or WP_007471661.1 or WP_040584872.1 or WP_040586147.1

26. 3-hydroxyacyl-[acyl-carrier-protein] dehydratase (n-C16:0), EC 4.2.1.59
   R-3-hydroxypalmitoyl-[acyl-carrier protein] => H2O + Trans-Hexadec-2-enoyl-[acyl-carrier protein]  (cytosol)

27. Enoyl-[acyl-carrier-protein] reductase (NADH) (n-C16:0), EC 1.3.1.9
   H+ + NADH + Trans-Hexadec-2-enoyl-[acyl-carrier protein] => NAD+ + Palmitoyl-ACP (n-C16:0ACP)  (cytosol)
   Genes: WP_007469098.1

28. 3-oxoacyl-[acyl-carrier-protein] synthase (n-C18:0), EC 2.3.1.41
   H+ + Malonyl-[acyl-carrier protein] + Palmitoyl-ACP (n-C16:0ACP) => 3-Oxooctadecanoyl-[acyl-carrier protein] + Acyl carrier protein + CO2  (cytosol)
   Genes: WP_007466787.1 or WP_007469575.1

29. 3-oxoacyl-[acyl-carrier-protein] reductase (n-C18:0), EC 1.1.1.100
   3-Oxooctadecanoyl-[acyl-carrier protein] + H+ + NADPH <=> (R)-3-Hydroxyoctadecanoyl-[acyl-carrier protein] + NADP+  (cytosol)
   Genes: WP_007470258.1 or WP_007471661.1 or WP_040584872.1 or WP_040586147.1

30. 3-hydroxyacyl-[acyl-carrier-protein] dehydratase (n-C18:0), EC 4.2.1.61
   (R)-3-Hydroxyoctadecanoyl-[acyl-carrier protein] => H2O + Trans-octadec-2-enoyl-[acyl-carrier protein]  (cytosol)

31. Enoyl-[acyl-carrier-protein] reductase (NADH) (n-C18:0), EC 1.3.1.9
   H+ + NADH + Trans-octadec-2-enoyl-[acyl-carrier protein] => NAD+ + Octadecanoyl-ACP (n-C18:0ACP)  (cytosol)
   Genes: WP_007469098.1

32. Acyl-[acyl-carrier-protein] synthetase (n-C14:0), EC 6.2.1.20
   Acyl carrier protein + ATP + Tetradecanoate (n-C14:0) => AMP + Myristoyl-ACP (n-C14:0ACP) + Diphosphate  (cytosol)
   Genes: WP_007470520.1 or WP_040585620.1

33. Acyl-[acyl-carrier-protein] synthetase  (n-C14:1), EC 6.2.1.20
   Acyl carrier protein + ATP + Tetradecenoate (n-C14:1) => AMP + Diphosphate + Cis-tetradec-7-enoyl-[acyl-carrier protein] (n-C14:1)  (cytosol)
   Genes: WP_007470520.1 or WP_040585620.1

34. 3-oxoacyl-[acyl-carrier-protein] synthase (n-C16:1), EC 2.3.1.41
   H+ + Malonyl-[acyl-carrier protein] + Cis-tetradec-7-enoyl-[acyl-carrier protein] (n-C14:1) => 3-oxo-cis-palm-9-eoyl-[acyl-carrier protein] + Acyl carrier protein + CO2  (cytosol)
   Genes: WP_007466787.1 or WP_007469575.1

35. 3-oxoacyl-[acyl-carrier-protein] reductase (n-C16:1), EC 1.1.1.100
   3-oxo-cis-palm-9-eoyl-[acyl-carrier protein] + H+ + NADPH => (R)-3-hydroxy-cis-palm-9-eoyl-[acyl-carrier protein] + NADP+  (cytosol)
   Genes: WP_007470258.1 or WP_007471661.1 or WP_040584872.1 or WP_040586147.1

36. 3-hydroxyacyl-[acyl-carrier-protein] dehydratase (n-C16:1), EC 4.2.1.61
   (R)-3-hydroxy-cis-palm-9-eoyl-[acyl-carrier protein] => H2O + Trans-3-cis-9-palmitoleoyl-[acyl-carrier protein]  (cytosol)

37. Enoyl-[acyl-carrier-protein] reductase (NADH) (n-C16:1), EC 1.3.1.9
   H+ + NADH + Trans-3-cis-9-palmitoleoyl-[acyl-carrier protein] => Cis-hexadec-9-enoyl-[acyl-carrier protein] (n-C16:1) + NAD+  (cytosol)
   Genes: WP_007469098.1

38. 3-oxoacyl-[acyl-carrier-protein] synthase (n-C18:1), EC 2.3.1.179
   H+ + Cis-hexadec-9-enoyl-[acyl-carrier protein] (n-C16:1) + Malonyl-[acyl-carrier protein] => 3-oxo-cis-vacc-11-enoyl-[acyl-carrier protein] + Acyl carrier protein + CO2  (cytosol)
   Genes: WP_007466787.1 or WP_007469575.1

39. 3-oxoacyl-[acyl-carrier-protein] reductase (n-C18:1), EC 1.1.1.100
   3-oxo-cis-vacc-11-enoyl-[acyl-carrier protein] + H+ + NADPH => (R)-3-hydroxy-cis-vacc-11-enoyl-[acyl-carrier protein] + NADP+  (cytosol)
   Genes: WP_007470258.1 or WP_007471661.1 or WP_040584872.1 or WP_040586147.1

40. 3-hydroxyacyl-[acyl-carrier-protein] dehydratase (n-C18:1), EC 4.2.1.61
   (R)-3-hydroxy-cis-vacc-11-enoyl-[acyl-carrier protein] => H2O + Trans-3-cis-11-vacceoyl-[acyl-carrier protein]  (cytosol)

41. Enoyl-[acyl-carrier-protein] reductase (NADH) (n-C18:1), EC 1.3.1.9
   H+ + NADH + Trans-3-cis-11-vacceoyl-[acyl-carrier protein] => NAD+ + Cis-octadec-11-enoyl-[acyl-carrier protein] (n-C18:1)  (cytosol)
   Genes: WP_007469098.1

42. Acyl-[acyl-carrier-protein] synthetase  (n-C16:0), EC 6.2.1.20
   Acyl carrier protein + ATP + Hexadecanoate (n-C16:0) => AMP + Palmitoyl-ACP (n-C16:0ACP) + Diphosphate  (cytosol)
   Genes: WP_007470520.1 or WP_040585620.1

43. Acyl-[acyl-carrier-protein] synthetase  (n-C16:1)
   Acyl carrier protein + ATP + Hexadecenoate (n-C16:1) => AMP + Cis-hexadec-9-enoyl-[acyl-carrier protein] (n-C16:1) + Diphosphate  (cytosol)
   Genes: WP_007470520.1 or WP_040585620.1

44. Acyl-[acyl-carrier-protein] synthetase  (n-C18:1)
   Acyl carrier protein + ATP + Octadecenoate (n-C18:1) => AMP + Cis-octadec-11-enoyl-[acyl-carrier protein] (n-C18:1) + Diphosphate  (cytosol)
   Genes: WP_007470520.1 or WP_040585620.1

45. Acyl-[acyl-carrier-protein] synthetase  (n-C18:0), EC 6.2.1.20
   Acyl carrier protein + ATP + Octadecanoate (n-C18:0) => AMP + Octadecanoyl-ACP (n-C18:0ACP) + Diphosphate  (cytosol)
   Genes: WP_007470520.1 or WP_040585620.1

46. Acyl-[acyl-carrier-protein] synthetase  (n-C12:0), EC 6.2.1.
   Acyl carrier protein + ATP + Dodecanoate (n-C12:0) => AMP + Dodecanoyl-ACP (n-C12:0ACP) + Diphosphate  (cytosol)
   Genes: WP_007470520.1 or WP_040585620.1

47. Acyl-[acyl-carrier-protein] synthetase  (n-C10:0), EC 6.2.1.20
   Acyl carrier protein + ATP + Decanoate (n-C10:0) => AMP + Decanoyl-ACP (n-C10:0ACP) + Diphosphate  (cytosol)
   Genes: WP_007470520.1 or WP_040585620.1

48. Acyl-[acyl-carrier-protein] synthetase  (n-C8:0), EC 6.2.1.
   Acyl carrier protein + ATP + Octanoate (n-C8:0) => AMP + Octanoyl-ACP (n-C8:0ACP) + Diphosphate  (cytosol)
   Genes: WP_007470520.1 or WP_040585620.1

49. Fatty-acyl-ACP hydrolase, EC 3.1.2.14
   H2O + Cis-tetradec-7-enoyl-[acyl-carrier protein] (n-C14:1) => Acyl carrier protein + H+ + Tetradecenoate (n-C14:1)  (cytosol)

50. Trans-2-decenoyl-ACP isomerase
   Trans-Dec-2-enoyl-[acyl-carrier protein] <=> Cis-dec-3-enoyl-[acyl-carrier protein] (n-C10:1)  (cytosol)

51. 3-oxoacyl-[acyl-carrier-protein] synthase (n-C12:1), EC 2.3.1.41
   Cis-dec-3-enoyl-[acyl-carrier protein] (n-C10:1) + H+ + Malonyl-[acyl-carrier protein] => 3-oxo-cis-dodec-5-enoyl-[acyl-carrier protein] + Acyl carrier protein + CO2  (cytosol)
   Genes: WP_007466787.1 or WP_007469575.1

52. 3-oxoacyl-[acyl-carrier-protein] reductase (n-C12:1), EC 1.1.1.100
   3-oxo-cis-dodec-5-enoyl-[acyl-carrier protein] + H+ + NADPH => (R)-3-hydroxy-cis-dodec-5-enoyl-[acyl-carrier protein] + NADP+  (cytosol)
   Genes: WP_007470258.1 or WP_007471661.1 or WP_040584872.1 or WP_040586147.1

53. 3-hydroxyacyl-[acyl-carrier-protein] dehydratase (n-C12:1), EC 4.2.1.61
   (R)-3-hydroxy-cis-dodec-5-enoyl-[acyl-carrier protein] => H2O + Trans-3-cis-5-dodecenoyl-[acyl-carrier protein]  (cytosol)

54. Enoyl-[acyl-carrier-protein] reductase (NADH) (n-C12:1), EC 1.3.1.9
   H+ + NADH + Trans-3-cis-5-dodecenoyl-[acyl-carrier protein] => Cis-dodec-5-enoyl-[acyl-carrier protein] (n-C12:1) + NAD+  (cytosol)
   Genes: WP_007469098.1

55. 3-oxoacyl-[acyl-carrier-protein] synthase (n-C14:1), EC 2.3.1.41
   Cis-dodec-5-enoyl-[acyl-carrier protein] (n-C12:1) + H+ + Malonyl-[acyl-carrier protein] => 3-oxo-cis-myristol-7-eoyl-[acyl-carrier protein] + Acyl carrier protein + CO2  (cytosol)
   Genes: WP_007466787.1 or WP_007469575.1

56. 3-oxoacyl-[acyl-carrier-protein] reductase (n-C14:1), EC 1.1.1.100
   3-oxo-cis-myristol-7-eoyl-[acyl-carrier protein] + H+ + NADPH => (R)-3-hydroxy-cis-myristol-7-eoyl-[acyl-carrier protein] + NADP+  (cytosol)
   Genes: WP_007470258.1 or WP_007471661.1 or WP_040584872.1 or WP_040586147.1

57. 3-hydroxyacyl-[acyl-carrier-protein] dehydratase (n-C14:1), EC 4.2.1.61
   (R)-3-hydroxy-cis-myristol-7-eoyl-[acyl-carrier protein] => H2O + Trans-3-cis-7-myristoleoyl-[acyl-carrier protein]  (cytosol)

58. Enoyl-[acyl-carrier-protein] reductase (NADH) (n-C14:1), EC 1.3.1.9
   H+ + NADH + Trans-3-cis-7-myristoleoyl-[acyl-carrier protein] => NAD+ + Cis-tetradec-7-enoyl-[acyl-carrier protein] (n-C14:1)  (cytosol)
   Genes: WP_007469098.1

59. D-alanine-D-alanine ligase (reversible), EC 6.3.2.4
   2 D-Alanine + ATP <=> ADP + D-Alanyl-D-alanine + H+ + Phosphate  (cytosol)
   Genes: WP_007467841.1

60. UDP-N-acetylmuramoyl-L-alanyl-D-glutamyl-meso-2,6-diaminopimeloyl-D-alanyl-D-alanine synthetase, EC 6.3.2.10
   D-Alanyl-D-alanine + ATP + UDP-N-acetylmuramoyl-L-alanyl-D-gamma-glutamyl-meso-2,6-diaminopimelate => ADP + H+ + Phosphate + UDP-N-acetylmuramoyl-L-alanyl-D-glutamyl-meso-2,6-diaminopimeloyl-D-alanyl-D-alanine  (cytosol)
   Genes: WP_007471506.1

61. Phospho-N-acetylmuramoyl-pentapeptide-transferase (meso-2,6-diaminopimelate), EC 2.7.8.13
   Undecaprenyl phosphate + UDP-N-acetylmuramoyl-L-alanyl-D-glutamyl-meso-2,6-diaminopimeloyl-D-alanyl-D-alanine => Undecaprenyl-diphospho-N-acetylmuramoyl-L-alanyl-D-glutamyl-meso-2,6-diaminopimeloyl-D-alanyl-D-alanine + UMP  (cytosol)
   Genes: WP_007471505.1

62. UDP-N-acetylglucosamine-N-acetylmuramyl-(pentapeptide)pyrophosphoryl-undecaprenol N-acetylglucosamine transferase, EC 2.4.1.227
   UDP-N-acetyl-D-glucosamine + Undecaprenyl-diphospho-N-acetylmuramoyl-L-alanyl-D-glutamyl-meso-2,6-diaminopimeloyl-D-alanyl-D-alanine => H+ + Undecaprenyl-diphospho-N-acetylmuramoyl-(N-acetylglucosamine)-L-ala-D-glu-meso-2,6-diaminopimeloyl-D-ala-D-ala + UDP  (cytosol)
   Genes: WP_007471499.1

63. Fatty-acid-CoA ligase (decanoate transport via vectoral Co-A coupling)
   ATP [cytosol] + CoA [cytosol] + Decanoate (n-C10:0) [periplasm] + H+ [periplasm] => AMP [cytosol] + Decanoyl-CoA (n-C10:0CoA) [cytosol] + H+ [cytosol] + Diphosphate [cytosol]
   Genes: WP_007467587.1 or WP_021030511.1 or WP_051357458.1

64. Fatty-acid-CoA thioesterase (decanoate), EC 3.1.2.2
   Decanoyl-CoA (n-C10:0CoA) + H2O => CoA + Decanoate (n-C10:0) + H+  (cytosol)

65. Fatty-acid-CoA ligase (dodecanoate transport via vectoral Co-A coupling)
   ATP [cytosol] + CoA [cytosol] + Dodecanoate (n-C12:0) [periplasm] + H+ [periplasm] => AMP [cytosol] + Dodecanoyl-CoA (n-C12:0CoA) [cytosol] + H+ [cytosol] + Diphosphate [cytosol]
   Genes: WP_007467587.1 or WP_021030511.1 or WP_051357458.1

66. Fatty-acid-CoA ligase (tetradecanoate transport via vectoral Co-A coupling)
   ATP [cytosol] + CoA [cytosol] + H+ [periplasm] + Tetradecanoate (n-C14:0) [periplasm] => AMP [cytosol] + H+ [cytosol] + Diphosphate [cytosol] + Tetradecanoyl-CoA (n-C14:0CoA) [cytosol]
   Genes: WP_007467587.1 or WP_021030511.1 or WP_051357458.1

67. Fatty-acid-CoA thioesterase (tetradecanoate), EC 3.1.2.2
   H2O + Tetradecanoyl-CoA (n-C14:0CoA) => CoA + H+ + Tetradecanoate (n-C14:0)  (cytosol)
   Genes: WP_007470558.1

68. Fatty-acid-CoA ligase (tetradecenoate transport via vectoral Co-A coupling)
   ATP [cytosol] + CoA [cytosol] + H+ [periplasm] + Tetradecenoate (n-C14:1) [periplasm] => AMP [cytosol] + H+ [cytosol] + Diphosphate [cytosol] + Tetradecenoyl-CoA (n-C14:1CoA) [cytosol]
   Genes: WP_007467587.1 or WP_021030511.1 or WP_051357458.1

69. Fatty-acid-CoA ligase (hexadecanoate transport via vectoral Co-A coupling)
   ATP [cytosol] + CoA [cytosol] + H+ [periplasm] + Hexadecanoate (n-C16:0) [periplasm] => AMP [cytosol] + H+ [cytosol] + Palmitoyl-CoA (n-C16:0CoA) [cytosol] + Diphosphate [cytosol]
   Genes: WP_007467587.1 or WP_021030511.1 or WP_051357458.1

70. Fatty-acid-CoA thioesterase (hexadecanoate), EC 3.1.2.22
   H2O + Palmitoyl-CoA (n-C16:0CoA) => CoA + H+ + Hexadecanoate (n-C16:0)  (cytosol)
   Genes: WP_007470558.1

71. Fatty-acid-CoA ligase (hexadecenoate transport via vectoral Co-A coupling)
   ATP [cytosol] + CoA [cytosol] + H+ [periplasm] + Hexadecenoate (n-C16:1) [periplasm] => AMP [cytosol] + H+ [cytosol] + Hexadecenoyl-CoA (n-C16:1CoA) [cytosol] + Diphosphate [cytosol]
   Genes: WP_007467587.1 or WP_021030511.1 or WP_051357458.1

72. Fatty-acid-CoA thioesterase (hexadecenoate)
   H2O + Hexadecenoyl-CoA (n-C16:1CoA) => CoA + H+ + Hexadecenoate (n-C16:1)  (cytosol)

73. Fatty-acid-CoA ligase (octadecanoate transport via vectoral Co-A coupling)
   ATP [cytosol] + CoA [cytosol] + H+ [periplasm] + Octadecanoate (n-C18:0) [periplasm] => AMP [cytosol] + H+ [cytosol] + Diphosphate [cytosol] + Stearoyl-CoA (n-C18:0CoA) [cytosol]
   Genes: WP_007467587.1 or WP_021030511.1 or WP_051357458.1

74. Fatty-acid-CoA thioesterase (octadecanoate), EC 3.1.2.2
   H2O + Stearoyl-CoA (n-C18:0CoA) => CoA + H+ + Octadecanoate (n-C18:0)  (cytosol)
   Genes: WP_007470558.1

75. Fatty-acid-CoA ligase (octadecenoate transport via vectoral Co-A coupling)
   ATP [cytosol] + CoA [cytosol] + H+ [periplasm] + Octadecenoate (n-C18:1) [periplasm] => AMP [cytosol] + H+ [cytosol] + Octadecenoyl-CoA (n-C18:1CoA) [cytosol] + Diphosphate [cytosol]
   Genes: WP_007467587.1 or WP_021030511.1 or WP_051357458.1

76. Fatty-acid-CoA thioesterase (octadecenoate)
   H2O + Octadecenoyl-CoA (n-C18:1CoA) => CoA + H+ + Octadecenoate (n-C18:1)  (cytosol)

77. Fatty-acid-CoA ligase (hexanoate transport via vectoral Co-A coupling)
   ATP [cytosol] + CoA [cytosol] + H+ [periplasm] + Hexanoate (n-C6:0) [periplasm] => AMP [cytosol] + H+ [cytosol] + Hexanoyl-CoA (n-C6:0CoA) [cytosol] + Diphosphate [cytosol]
   Genes: WP_007467587.1 or WP_021030511.1 or WP_051357458.1

78. Fatty-acid-CoA ligase (octanoate transport via vectoral Co-A coupling)
   ATP [cytosol] + CoA [cytosol] + H+ [periplasm] + Octanoate (n-C8:0) [periplasm] => AMP [cytosol] + H+ [cytosol] + Octanoyl-CoA (n-C8:0CoA) [cytosol] + Diphosphate [cytosol]
   Genes: WP_007467587.1 or WP_021030511.1 or WP_051357458.1

79. Fatty-acid-CoA thioesterase (octanoate)
   H2O + Octanoyl-CoA (n-C8:0CoA) => CoA + H+ + Octanoate (n-C8:0)  (cytosol)

80. Glucosamine-1-phosphate N-acetyltransferase, EC 2.3.1.157
   Acetyl-CoA + D-Glucosamine 1-phosphate => N-Acetyl-D-glucosamine 1-phosphate + CoA + H+  (cytosol)
   Genes: WP_007471671.1

81. UDP-N-acetylglucosamine diphosphorylase, EC 2.7.7.23
   N-Acetyl-D-glucosamine 1-phosphate + H+ + UTP => Diphosphate + UDP-N-acetyl-D-glucosamine  (cytosol)
   Genes: WP_007471671.1

82. UDP-N-acetylglucosamine 1-carboxyvinyltransferase, EC 2.5.1.7
   Phosphoenolpyruvate + UDP-N-acetyl-D-glucosamine => Phosphate + UDP-N-acetyl-3-O-(1-carboxyvinyl)-D-glucosamine  (cytosol)
   Genes: WP_007467284.1

83. UDP-N-acetylenolpyruvoylglucosamine reductase, EC 1.3.1.98
   H+ + NADPH + UDP-N-acetyl-3-O-(1-carboxyvinyl)-D-glucosamine => NADP+ + UDP-N-acetylmuramate  (cytosol)
   Genes: WP_007471324.1

84. UDP-N-acetylmuramoyl-L-alanine synthetase, EC 6.3.2.8
   L-Alanine + ATP + UDP-N-acetylmuramate => ADP + H+ + Phosphate + UDP-N-acetylmuramoyl-L-alanine  (cytosol)
   Genes: WP_040584947.1

85. UDP-N-acetylmuramoyl-L-alanyl-D-glutamate synthetase, EC 6.3.2.9
   ATP + D-Glutamate + UDP-N-acetylmuramoyl-L-alanine => ADP + H+ + Phosphate + UDP-N-acetylmuramoyl-L-alanyl-D-glutamate  (cytosol)
   Genes: WP_021030008.1

86. UDP-N-acetylmuramoyl-L-alanyl-D-glutamyl-meso-2,6-diaminopimelate synthetase, EC 6.3.2.13
   Meso-2,6-Diaminoheptanedioate + ATP + UDP-N-acetylmuramoyl-L-alanyl-D-glutamate => ADP + H+ + Phosphate + UDP-N-acetylmuramoyl-L-alanyl-D-gamma-glutamyl-meso-2,6-diaminopimelate  (cytosol)
   Genes: WP_007471509.1 or WP_021029991.1

87. Alpha-D-glucose cytidylyltransferase, EC 2.7.7.33
   CTP + D-Glucose 1-phosphate + H+ <=> Diphosphate + CDP-glucose  (cytosol)

88. CDP glucose 4 6 dehydratase, EC 4.2.1.45
   CDP-glucose => H2O + CDP-4-dehydro-6-deoxy-D-glucose  (cytosol)

89. CDP 4 dehydro 6 deoxyglucose reductase
   H+ + NADH + CDP-4-dehydro-6-deoxy-D-glucose => H2O + NAD+ + CDP-4-dehydro-3-6-dideoxy-D-glucose  (cytosol)

90. CDP abequose synthase
   H+ + NADH + CDP-4-dehydro-3-6-dideoxy-D-glucose => NAD+ + CDP-abequose  (cytosol)

91. Glucose-1-phosphate thymidylyltransferase, EC 2.7.7.24
   DTTP + D-Glucose 1-phosphate + H+ => DTDPglucose + Diphosphate  (cytosol)
   Genes: WP_007467040.1

92. DTDPglucose 4,6-dehydratase, EC 4.2.1.46
   DTDPglucose => DTDP-4-dehydro-6-deoxy-D-glucose + H2O  (cytosol)
   Genes: WP_007467036.1 or WP_007469645.1

93. DTDP-4-dehydrorhamnose 3,5-epimerase, EC 5.1.3.13
   DTDP-4-dehydro-6-deoxy-D-glucose => DTDP-4-dehydro-6-deoxy-L-mannose  (cytosol)
   Genes: WP_007467042.1

94. DTDP-4-dehydrorhamnose reductase, EC 1.1.1.133
   DTDP-4-dehydro-6-deoxy-L-mannose + H+ + NADPH => DTDP-L-rhamnose + NADP+  (cytosol)
   Genes: WP_007471658.1

95. UTP-glucose-1-phosphate uridylyltransferase (irreversible), EC 2.7.7.9
   D-Glucose 1-phosphate + H+ + UTP => Diphosphate + UDPglucose  (cytosol)
   Genes: WP_021030167.1

96. UDPglucose 6-dehydrogenase, EC 1.1.1.22
   H2O + 2 NAD+ + UDPglucose => 3 H+ + 2 NADH + UDP-D-glucuronate  (cytosol)
   Genes: WP_040585649.1

97. Glutamine-fructose-6-phosphate transaminase, EC 2.6.1.16
   D-Fructose 6-phosphate + L-Glutamine => D-Glucosamine 6-phosphate + L-Glutamate  (cytosol)
   Genes: WP_007469563.1 or WP_007471264.1

98. Phosphoglucosamine mutase, EC 5.4.2.10
   D-Glucosamine 1-phosphate <=> D-Glucosamine 6-phosphate  (cytosol)

99. Glutamate racemase, EC 5.1.1.3
   D-Glutamate <=> L-Glutamate  (cytosol)
   Genes: WP_007471362.1

100. Mannose-1-phosphate guanylyltransferase (GDP), EC 2.7.7.22
   GDP + H+ + D-Mannose 1-phosphate => GDP-D-mannose + Phosphate  (cytosol)

101. Myo-inositol 1-phosphatase, EC 3.1.3.25
   H2O + 1D-myo-Inositol 1-phosphate => Myo-Inositol + Phosphate  (cytosol)
   Genes: WP_021030860.1 or WP_051357353.1

102. Murein polymerizing transglycosylase
   2 Undecaprenyl-diphospho-N-acetylmuramoyl-(N-acetylglucosamine)-L-ala-D-glu-meso-2,6-diaminopimeloyl-D-ala-D-ala => 2 H+ + Two linked disacharide pentapeptide murein units (uncrosslinked, middle of chain) + 2 Undecaprenyl diphosphate  (extracellular space)
   Genes: WP_040585642.1

103. Murein crosslinking transpeptidase 1A:(A2pm->D-ala) (periplasm)
   Two linked disacharide pentapeptide murein units (uncrosslinked, middle of chain) => D-Alanine + Two disacharide linked murein units, pentapeptide crosslinked tetrapeptide (A2pm->D-ala) (middle of chain)  (extracellular space)
   Genes: WP_040585642.1

104. Murein crosslinking transpeptidase 1B:(A2pm->A2pm) (periplasm)
   Two linked disacharide pentapeptide murein units (uncrosslinked, middle of chain) => D-Alanyl-D-alanine + Two disacharide linked murein units, pentapeptide corsslinked tripeptide (A2pm->A2pm) (middle of chain)  (extracellular space)
   Genes: WP_040585642.1

105. Murein polymerizing transglycosylase 2 (three linked units)
   Two linked disacharide pentapeptide murein units (uncrosslinked, middle of chain) + Undecaprenyl-diphospho-N-acetylmuramoyl-(N-acetylglucosamine)-L-ala-D-glu-meso-2,6-diaminopimeloyl-D-ala-D-ala => H+ + Three linked disacharide pentapeptide murein units (uncrosslinked, middle of chain) + Undecaprenyl diphosphate  (extracellular space)
   Genes: WP_040585642.1

106. Murein crosslinking transpeptidase 1A:(A2pm->D-ala) (periplasm)
   Three linked disacharide pentapeptide murein units (uncrosslinked, middle of chain) => 2 D-Alanine + Three disacharide linked murein units (pentapeptide crosslinked tetrapeptide (A2pm->D-ala) tetrapeptide corsslinked tetrapeptide (A2pm->D-ala)) (middle of chain)  (extracellular space)
   Genes: WP_040585642.1

107. O-antigen Acetyl-Transferase
   Acetyl-CoA + Undecaprenyl diphosphate galactose-rhamnose-mannose-abequose => CoA + Undecaprenyl diphosphate galactose-rhamnose-mannose-abequose-acetyl  (cytosol)

108. Undecaprenyl-diphosphatase
   H2O + Undecaprenyl diphosphate => H+ + Phosphate + Undecaprenyl phosphate  (cytosol)